# RNA processing

Organism: Oryza sativa ssp. indica
Source: MapMan bin assignment (PLAZA 5.0)

RNA processing > RNA 5'-end capping (5):
OsR498G1221072000.01, OsR498G0204289000.01, OsR498G0305938700.01, OsR498G0815313600.01, OsR498G0204879900.01

RNA processing > messenger ribonucleoparticle (mRNP) export (30):
OsR498G0100458300.01, OsR498G0100639400.01, OsR498G0101276700.01, OsR498G0101278700.01, OsR498G0102287100.01, OsR498G0102573800.01, OsR498G0204236600.01, OsR498G0204831100.01, OsR498G0205050700.01, OsR498G0305103900.01, OsR498G0305256500.01, OsR498G0305684800.01, OsR498G0305707900.01, OsR498G0305954100.01, OsR498G0407641000.01, OsR498G0409467000.01, OsR498G0509848000.01, OsR498G0510997600.01, OsR498G0612025400.01, OsR498G0713850000.01, OsR498G0714764300.01, OsR498G0714855500.01, OsR498G0714982600.01, OsR498G0815241200.01, OsR498G0815944200.01,
OsR498G0816117600.01, OsR498G0917016700.01, OsR498G0917341200.01, OsR498G1018621400.01, OsR498G1222064900.01

RNA processing > organelle machinery (134):
- OsR498G0022217600.01
- OsR498G0022239400.01
- OsR498G0100237900.01
- OsR498G0100254000.01
- OsR498G0100343800.01
- OsR498G0100672300.01
- OsR498G0100736700.01
- OsR498G0100819700.01
- OsR498G0101029900.01
- OsR498G0101254300.01
- OsR498G0101336300.01
- OsR498G0101437600.01
- OsR498G0101506700.01
- OsR498G0101660900.01
- OsR498G0101747500.01
- OsR498G0101958100.01
- OsR498G0101964500.01
- OsR498G0102187200.01
- OsR498G0102206700.01
- OsR498G0102310200.01
- OsR498G0102331600.01
- OsR498G0102573300.01
- OsR498G0102738500.01
- OsR498G0202926700.01
- OsR498G0203053700.01
- OsR498G0203262700.01
- OsR498G0203262900.01
- OsR498G0203377100.01
- OsR498G0203448500.01
- OsR498G0203590900.01
- OsR498G0204026100.01
- OsR498G0204132900.01
- OsR498G0204326200.01
- OsR498G0204527200.01
- OsR498G0204605700.01
- OsR498G0204706700.01
- OsR498G0204736700.01
- OsR498G0204841800.01
- OsR498G0204892600.01
- OsR498G0305311100.01
- OsR498G0305457400.01
- OsR498G0305795600.01
- OsR498G0306042000.01
- OsR498G0306451100.01
- OsR498G0306654200.01
- OsR498G0306906900.01
- OsR498G0306917500.01
- OsR498G0307172600.01
- OsR498G0307242800.01
- OsR498G0307308700.01
- OsR498G0307346800.01
- OsR498G0307378000.01
- OsR498G0307391500.01
- OsR498G0407632800.01
- OsR498G0408611000.01
- OsR498G0408719400.01
- OsR498G0408737800.01
- OsR498G0408799700.01
- OsR498G0408800400.01
- OsR498G0408886200.01
- OsR498G0409224500.01
- OsR498G0509725700.01
- OsR498G0510003100.01
- OsR498G0510247800.01
- OsR498G0510463800.01
- OsR498G0510804300.01
- OsR498G0510825100.01
- OsR498G0510924800.01
- OsR498G0511249100.01
- OsR498G0511291100.01
- OsR498G0511372100.01
- OsR498G0511385100.01
- OsR498G0611498500.01
- OsR498G0611513900.01
- OsR498G0611740600.01
- OsR498G0611931900.01
- OsR498G0612354800.01
- OsR498G0612388200.01
- OsR498G0612491500.01
- OsR498G0613019200.01
- OsR498G0613102200.01
- OsR498G0713398700.01
- OsR498G0713499600.01
- OsR498G0713551000.01
- OsR498G0713588000.01
- OsR498G0713671300.01
- OsR498G0713751900.01
- OsR498G0713792500.01
- OsR498G0714065600.01
- OsR498G0714533900.01
- OsR498G0714535600.01
- OsR498G0714537100.01
- OsR498G0714667400.01
- OsR498G0714675900.01
- OsR498G0714808700.01
- OsR498G0714942400.01
- OsR498G0815140200.01
- OsR498G0815140400.01
- OsR498G0815300300.01
- OsR498G0815334200.01
- OsR498G0815347700.01
- OsR498G0815779000.01
- OsR498G0815887400.01
- OsR498G0816057100.01
- OsR498G0816478800.01
- OsR498G0816600000.01
- OsR498G0916756400.01
- OsR498G0917441800.01
- OsR498G0917778400.01
- OsR498G0917851900.01
- OsR498G0917852300.01
- OsR498G0917948700.01
- OsR498G1018658200.01
- OsR498G1018800100.01
- OsR498G1019115200.01
- OsR498G1019186300.01
- OsR498G1019221100.01
- OsR498G1119278900.01
- OsR498G1119475600.01
- OsR498G1119621400.01
- OsR498G1119670400.01
- OsR498G1119671000.01
- OsR498G1120016500.01
- OsR498G1120233300.01
- OsR498G1120413700.01
- OsR498G1120435200.01
- OsR498G1120686600.01
- OsR498G1221001800.01
- OsR498G1221004000.01
- OsR498G1221022200.01
- OsR498G1221372000.01
- OsR498G1221412700.01
- OsR498G1221670300.01
- OsR498G1222087200.01

RNA processing > pre-mRNA splicing (153):
OsR498G1120601800.01, OsR498G0307030100.01, OsR498G0917732900.01, OsR498G0407487200.01, OsR498G0203319700.01, OsR498G0205042100.01, OsR498G0202883200.01, OsR498G0510328400.01, OsR498G0510946500.01, OsR498G0714394000.01, OsR498G0815053400.01, OsR498G0306042300.01, OsR498G0408225400.01, OsR498G0204695000.01, OsR498G0509618800.01, OsR498G0306035000.01, OsR498G0815308500.01, OsR498G0204253800.01, OsR498G0408651700.01, OsR498G0100606100.01, OsR498G1119407400.01, OsR498G0202812900.01, OsR498G0204913400.01, OsR498G1220921600.01, OsR498G0816159200.01,
OsR498G0815813000.01, OsR498G0102555000.01, OsR498G0408414500.01, OsR498G0305999700.01, OsR498G0101276700.01, OsR498G0305626200.01, OsR498G0917832900.01, OsR498G0307382200.01, OsR498G0714848600.01, OsR498G0305862600.01, OsR498G0204196600.01, OsR498G1120728700.01, OsR498G0408430000.01, OsR498G0101168800.01, OsR498G0102369800.01, OsR498G1222106200.01, OsR498G0611747100.01, OsR498G0202925700.01, OsR498G0306069100.01, OsR498G0815209400.01, OsR498G0409438300.01, OsR498G0306181500.01, OsR498G1221916200.01, OsR498G0101555000.01, OsR498G1018070300.01,
OsR498G0611684400.01, OsR498G0409053900.01, OsR498G0307353600.01, OsR498G0509767300.01, OsR498G0917423000.01, OsR498G0100198200.01, OsR498G0305965500.01, OsR498G0305965900.01, OsR498G0713707600.01, OsR498G0815628300.01, OsR498G0816190600.01, OsR498G0204814200.01, OsR498G0409372200.01, OsR498G0203745200.01, OsR498G0510668900.01, OsR498G0816087000.01, OsR498G0102401800.01, OsR498G0306966900.01, OsR498G0815240800.01, OsR498G0204265700.01, OsR498G1018944300.01, OsR498G0204283200.01, OsR498G0612640900.01, OsR498G0306905200.01, OsR498G0713493700.01,
OsR498G0305547700.01, OsR498G0307317900.01, OsR498G0305716800.01, OsR498G0306113900.01, OsR498G0510456400.01, OsR498G1119844100.01, OsR498G0203090500.01, OsR498G1018938800.01, OsR498G0305925100.01, OsR498G0815961400.01, OsR498G0202949000.01, OsR498G0714939400.01, OsR498G0408740200.01, OsR498G0305546700.01, OsR498G0612611000.01, OsR498G1018839900.01, OsR498G0101721200.01, OsR498G0815307300.01, OsR498G0815199900.01, OsR498G0816571300.01, OsR498G0713583100.01, OsR498G0612085100.01, OsR498G0100341800.01, OsR498G0202968200.01, OsR498G0714217600.01,
OsR498G0611759700.01, OsR498G0714737000.01, OsR498G0305907700.01, OsR498G1120770400.01, OsR498G0509798200.01, OsR498G0100817200.01, OsR498G0611692400.01, OsR498G0102758600.01, OsR498G0203081200.01, OsR498G0202872600.01, OsR498G1222189600.01, OsR498G0203293800.01, OsR498G0101278700.01, OsR498G0408222300.01, OsR498G0409438200.01, OsR498G1018866800.01, OsR498G0204703400.01, OsR498G0203805900.01, OsR498G0202820500.01, OsR498G0509796400.01, OsR498G1220944900.01, OsR498G0202805400.01, OsR498G0714812300.01, OsR498G0305814700.01, OsR498G0305594600.01,
OsR498G0815105500.01, OsR498G0202933800.01, OsR498G0306910800.01, OsR498G0510761000.01, OsR498G0305449400.01, OsR498G0611626600.01, OsR498G0100611700.01, OsR498G0202966300.01, OsR498G1018987600.01, OsR498G0510679800.01, OsR498G0100462700.01, OsR498G0306936200.01, OsR498G0100559900.01, OsR498G0613288100.01, OsR498G0100578600.01, OsR498G0611957800.01, OsR498G0613081000.01, OsR498G0203377000.01, OsR498G0307257700.01, OsR498G0101148900.01, OsR498G0203903200.01, OsR498G0917917200.01, OsR498G0100794100.01, OsR498G0917832300.01, OsR498G0511348300.01,
OsR498G0612916600.01, OsR498G0305616500.01, OsR498G0305440600.01

RNA processing > RNA 3'-end processing (32):
OsR498G0100014300.01 OsR498G0100300000.01 OsR498G0101815600.01 OsR498G0101843400.01 OsR498G0102704600.01 OsR498G0203225100.01 OsR498G0203263700.01 OsR498G0305700600.01 OsR498G0305812400.01 OsR498G0306966300.01 OsR498G0307064900.01 OsR498G0307378800.01 OsR498G0407837000.01 OsR498G0409510200.01 OsR498G0511173300.01 OsR498G0612273700.01 OsR498G0612762400.01 OsR498G0613174100.01 OsR498G0714996300.01 OsR498G0715015300.01 OsR498G0815333200.01 OsR498G0816028000.01 OsR498G0816360800.01 OsR498G0917394900.01 OsR498G0917679000.01
OsR498G0917963000.01 OsR498G0917972400.01 OsR498G1018765300.01 OsR498G1119486600.01 OsR498G1119507100.01 OsR498G1221016000.01 OsR498G1221912900.01

RNA processing > RNA surveillance (57):
- OsR498G0100054400.01
- OsR498G0100614900.01
- OsR498G0101698300.01
- OsR498G0101737900.01
- OsR498G0102062300.01
- OsR498G0102422400.01
- OsR498G0102492800.01
- OsR498G0203009200.01
- OsR498G0203464600.01
- OsR498G0203474200.01
- OsR498G0203929500.01
- OsR498G0204091600.01
- OsR498G0204402700.01
- OsR498G0204674600.01
- OsR498G0204795800.01
- OsR498G0204889400.01
- OsR498G0204969600.01
- OsR498G0205003000.01
- OsR498G0305071500.01
- OsR498G0305166600.01
- OsR498G0305255700.01
- OsR498G0305287500.01
- OsR498G0306685700.01
- OsR498G0306688600.01
- OsR498G0307005800.01
- OsR498G0307196700.01
- OsR498G0307335800.01
- OsR498G0307356100.01
- OsR498G0307383200.01
- OsR498G0408731000.01
- OsR498G0408913800.01
- OsR498G0408961100.01
- OsR498G0409205400.01
- OsR498G0510772700.01
- OsR498G0511076100.01
- OsR498G0511348000.01
- OsR498G0612202900.01
- OsR498G0612326200.01
- OsR498G0613031500.01
- OsR498G0713887500.01
- OsR498G0714418300.01
- OsR498G0815078400.01
- OsR498G0916838100.01
- OsR498G1018708600.01
- OsR498G1018783200.01
- OsR498G1019004200.01
- OsR498G1019140400.01
- OsR498G1019175400.01
- OsR498G1119278500.01
- OsR498G1119438100.01
- OsR498G1119507600.01
- OsR498G1119911900.01
- OsR498G1120683700.01
- OsR498G1220788900.01
- OsR498G1220970700.01
- OsR498G1221305700.01
- OsR498G1221362900.01

RNA processing > RNA modification (88):
OsR498G0100151500.01, OsR498G0100325200.01, OsR498G0100621700.01, OsR498G0100841100.01, OsR498G0101029700.01, OsR498G0101473200.01, OsR498G0101764500.01, OsR498G0102075000.01, OsR498G0102508000.01, OsR498G0203040500.01, OsR498G0203510700.01, OsR498G0203512900.01, OsR498G0203515100.01, OsR498G0203517700.01, OsR498G0203908300.01, OsR498G0203969700.01, OsR498G0204109800.01, OsR498G0204269600.01, OsR498G0204485500.01, OsR498G0204501100.01, OsR498G0204684900.01, OsR498G0204783600.01, OsR498G0204820200.01, OsR498G0204965600.01, OsR498G0305067900.01,
OsR498G0305108300.01, OsR498G0305231800.01, OsR498G0305257000.01, OsR498G0305413000.01, OsR498G0305726700.01, OsR498G0305825100.01, OsR498G0305907000.01, OsR498G0306342800.01, OsR498G0307041800.01, OsR498G0307045700.01, OsR498G0307172700.01, OsR498G0307321700.01, OsR498G0407425900.01, OsR498G0407453400.01, OsR498G0407484100.01, OsR498G0407506900.01, OsR498G0407924400.01, OsR498G0408072900.01, OsR498G0408118000.01, OsR498G0408604400.01, OsR498G0409070000.01, OsR498G0409252300.01, OsR498G0409511300.01, OsR498G0509572200.01, OsR498G0509578200.01,
OsR498G0509917400.01, OsR498G0510269000.01, OsR498G0510797600.01, OsR498G0511158300.01, OsR498G0511248100.01, OsR498G0611962900.01, OsR498G0612404800.01, OsR498G0613117200.01, OsR498G0613272300.01, OsR498G0613296000.01, OsR498G0613309200.01, OsR498G0713596800.01, OsR498G0714255400.01, OsR498G0714778800.01, OsR498G0714803500.01, OsR498G0714895100.01, OsR498G0815277000.01, OsR498G0815462800.01, OsR498G0816151100.01, OsR498G0816336400.01, OsR498G0816518100.01, OsR498G0816525900.01, OsR498G0816597000.01, OsR498G0916647100.01, OsR498G0916742000.01,
OsR498G0917497500.01, OsR498G0917664100.01, OsR498G0917871200.01, OsR498G0917872200.01, OsR498G1018526700.01, OsR498G1018746100.01, OsR498G1018816100.01, OsR498G1018972500.01, OsR498G1120379700.01, OsR498G1221023300.01, OsR498G1221877800.01, OsR498G1222000200.01, OsR498G1222079400.01

RNA processing > ribonuclease activities (16):
OsR498G0511025800.01, OsR498G0407958700.01, OsR498G0917705000.01, OsR498G0510225800.01, OsR498G1120717200.01, OsR498G0409543100.01, OsR498G0102762000.01, OsR498G0203216700.01, OsR498G0714824300.01, OsR498G0307003400.01, OsR498G0101219000.01, OsR498G0100484700.01, OsR498G0305285000.01, OsR498G0203399200.01, OsR498G0408582600.01, OsR498G0917887200.01

RNA processing > RNA chaperone activities (7):
OsR498G0306806600.01 OsR498G0202865400.01 OsR498G0713654000.01 OsR498G0204282000.01 OsR498G0815110000.01 OsR498G0305683000.01 OsR498G0101255700.01

RNA processing > mRNA sequestration (27):
OsR498G0100316400.01, OsR498G0101960500.01, OsR498G0202904200.01, OsR498G0203864000.01, OsR498G0203961800.01, OsR498G0204139900.01, OsR498G0305309700.01, OsR498G0306223900.01, OsR498G0306409400.01, OsR498G0306869300.01, OsR498G0408358600.01, OsR498G0408484600.01, OsR498G0408667100.01, OsR498G0408877100.01, OsR498G0409316900.01, OsR498G0509660500.01, OsR498G0509920800.01, OsR498G0511216000.01, OsR498G0714430500.01, OsR498G0714596900.01, OsR498G0714716800.01, OsR498G0714753100.01, OsR498G0714924000.01, OsR498G0815342400.01, OsR498G0917629100.01,
OsR498G1120523800.01, OsR498G1221715900.01

RNA processing > mRNA silencing (30):
- OsR498G0713574600.01
- OsR498G0611858600.01
- OsR498G0202870300.01
- OsR498G0613341500.01
- OsR498G1018310500.01
- OsR498G0816466800.01
- OsR498G0204817700.01
- OsR498G0305352900.01
- OsR498G0713795700.01
- OsR498G0101155200.01
- OsR498G1119303800.01
- OsR498G0102206900.01
- OsR498G0205052800.01
- OsR498G0305141600.01
- OsR498G0612883100.01
- OsR498G0204500000.01
- OsR498G0511284300.01
- OsR498G1220814400.01
- OsR498G0202977300.01
- OsR498G0511077000.01
- OsR498G0510420000.01
- OsR498G0102326300.01
- OsR498G0510774100.01
- OsR498G0917453700.01
- OsR498G0612355300.01
- OsR498G0204430100.01
- OsR498G0613248000.01
- OsR498G0409392200.01
- OsR498G0102071200.01
- OsR498G0100952700.01

Identifier: 16
Child terms with annotated genes: RNA processing > RNA 5'-end capping (5); RNA processing > messenger ribonucleoparticle (mRNP) export (30); RNA processing > organelle machinery (134); RNA processing > pre-mRNA splicing (153); RNA processing > RNA 3'-end processing (32); RNA processing > RNA surveillance (57); RNA processing > RNA modification (88); RNA processing > ribonuclease activities (16); RNA processing > RNA chaperone activities (7); RNA processing > mRNA sequestration (27); RNA processing > mRNA silencing (30)
